Organism: Loxia curvirostra. Proteins placed by automatic annotation (unreviewed entries).

Sub-pathway: L-methionine from L-homocysteine (MetH route)
Step 1 of 1: methionine synthase (EC 2.1.1.13). Genes: Mtr_1 (LOXCUR_R07254, A0A7K7JBV6)
  (6S)-5-methyl-5,6,7,8-tetrahydrofolate + L-homocysteine = (6S)-5,6,7,8-tetrahydrofolate + L-methionine [RHEA:11172]

Not placed at a step:
Other members. Genes: Bhmt (LOXCUR_R14998, A0A7K7J814)

Pathway: L-methionine biosynthesis via de novo pathway (amino-acid biosynthesis) in Loxia curvirostra.
